Organism: Zostera marina
Source: MapMan bin assignment (PLAZA 5.0)

Component cpTatC (2):
Zosma03g01760, Zosma04g19260

Component Tha4 (1):
Zosma04g00110

Component HCF106 (1):
Zosma05g17290

MapMan bin: Protein translocation > chloroplast > thylakoid membrane Tat translocation system
Identifier: 23.1.6
Parent bin: Protein translocation > chloroplast
Child terms with annotated genes: Protein translocation > chloroplast > thylakoid membrane Tat translocation system > component cpTatC (2); Protein translocation > chloroplast > thylakoid membrane Tat translocation system > component Tha4 (1); Protein translocation > chloroplast > thylakoid membrane Tat translocation system > component HCF106 (1)
